ABC transporters - Legionella sp. PC997
KEGG pathway legi02010
Organism: Legionella sp. PC997 (Prokaryotes > Bacteria > other Gammaproteobacteria > Legionella)
Derived from the reference map by orthology, which does not show that the pathway is active here.
Only part of this genome's gene assignments is listed here.
Class: Environmental Information Processing > Membrane transport

The ATP-binding cassette (ABC) transporters form one of the largest known protein families, and are widespread in bacteria, archaea, and eukaryotes. They couple ATP hydrolysis to active transport of a wide variety of substrates such as ions, sugars, lipids, sterols, peptides, proteins, and drugs. The structure of a prokaryotic ABC transporter usually consists of three components; typically two integral membrane proteins each having six transmembrane segments, two peripheral proteins that bind and hydrolyze ATP, and a periplasmic (or lipoprotein) substrate-binding protein. Many of the genes for the three components form operons as in fact observed in many bacterial and archaeal genomes. On the other hand, in a typical eukaryotic ABC transporter, the membrane spanning protein and the ATP-binding protein are fused, forming a multi-domain protein with the membrane-spanning domain (MSD) and the nucleotide-binding domain (NBD).

Interactions and regulation (reference wiring, genes placed by orthology):
* Key: -> activation, -| inhibition, => induced expression, =| repressed expression, --- binding, -+- dissociation, ..> indirect effect, -/- lost interaction, ... state change.
* D-Methionine is linked to metN (relation type not given)

Genes:
* metN (HBNCFIEN_01281): D-methionine transport system ATP-binding protein [K02071]
